(S)-3-hydroxy-3-methylglutaryl-CoA degradation in Venustampulla echinocandica

Class: Metabolic intermediate metabolism. Proteins placed by automatic annotation (unreviewed entries).

Sub-pathway: acetoacetate from (S)-3-hydroxy-3-methylglutaryl-CoA
Step 1 of 1: hydroxymethylglutaryl-CoA lyase (EC 4.1.3.4). Genes: BP5553_00212 (A0A370TXI8)
  (3S)-3-hydroxy-3-methylglutaryl-CoA = acetoacetate + acetyl-CoA [RHEA:24404]
